# Biosynthesis of various plant secondary metabolites - Atopobium sp. oral taxon 416
KEGG pathway atb00999
Organism: Atopobium sp. oral taxon 416 (Prokaryotes > Bacteria > Actinomycetota > Atopobium)
Projected from a reference pathway through KEGG orthologs, so not all of it need apply to this organism.
Class: Metabolism > Biosynthesis of other secondary metabolites

[Reactions]
* L-Methionine => S-Adenosyl-L-methionine. Orthophosphate + Diphosphate + S-Adenosyl-L-methionine <=> ATP + L-Methionine + H2O (R00177, EC 2.5.1.6). Catalysed by S-adenosylmethionine synthetase: metK (J4859_07335).
* cis-beta-D-Glucosyl-2-hydroxycinnamate => cis-2-Hydroxycinnamate. cis-beta-D-Glucosyl-2-hydroxycinnamate + H2O <=> cis-2-Hydroxycinnamate + D-Glucose (R04998, EC 3.2.1.21). Catalysed by beta-glucosidase: J4859_13625, J4859_15390, J4859_15445.
